Fatty acid biosynthesis in Helicobacter muridarum

Class: Lipid metabolism. Proteins placed by automatic annotation (unreviewed entries).

Member: beta-ketoacyl-[acyl-carrier-protein] synthase III (EC 2.3.1.180). Genes: fabH_2 (NCTC12714_01478, A0A099TYU9)
  malonyl-[ACP] + acetyl-CoA + H(+) = 3-oxobutanoyl-[ACP] + CO2 + CoA [RHEA:12080]
Member: 3-oxoacyl-[acyl-carrier-protein] reductase (EC 1.1.1.100). Genes: fabG_3 (NCTC12714_01078, A0A099TV25)
  a (3R)-hydroxyacyl-[ACP] + NADP(+) = a 3-oxoacyl-[ACP] + NADPH + H(+) [RHEA:17397]
Member: beta-ketoacyl-[acyl-carrier-protein] synthase I (EC 2.3.1.41); beta-ketoacyl-[acyl-carrier-protein] synthase II (EC 2.3.1.179). Genes: fabF (NCTC12714_01179, A0A377PVD3)
  a fatty acyl-[ACP] + malonyl-[ACP] + H(+) = a 3-oxoacyl-[ACP] + holo-[ACP] + CO2 [RHEA:22836]
  (9Z)-hexadecenoyl-[ACP] + malonyl-[ACP] + H(+) = 3-oxo-(11Z)-octadecenoyl-[ACP] + holo-[ACP] + CO2 [RHEA:55040]
Other members. Genes: accB_1 (NCTC12714_01188, A0A099TV38), accB_2 (NCTC12714_01971, A0A099TY20), acpP (NCTC12714_01178, A0A377PVU3)
